FMN biosynthesis in Kytococcus aerolatus

Class: Cofactor biosynthesis. Proteins placed by automatic annotation (unreviewed entries).

Sub-pathway: FMN from riboflavin (ATP route)
Step 1 of 1: riboflavin kinase (EC 2.7.1.26); FAD synthase (EC 2.7.7.2). Genes: SAMN05445756_1804 (A0A212U264)
  riboflavin + ATP = FMN + ADP + H(+) [RHEA:14357]
  FMN + ATP + H(+) = FAD + diphosphate [RHEA:17237]
